Organism: Lonicera japonica
Source: MapMan bin assignment (PLAZA 5.0)

Genes assigned to this bin (3):
- Lj8A672T11
- Lj8A679T19
- Lj8A668G28

MapMan bin: RNA biosynthesis > transcriptional regulation > bZIP  transcription factor superfamily > transcription factor (HY5)
Identifier: 15.5.4.3
Parent bin: RNA biosynthesis > transcriptional regulation > bZIP  transcription factor superfamily
